A KEGG organism pathway
Organism: Cebidichthys violaceus (monkeyface prickleback) (Eukaryotes > Animals > Fishes > other Teleostei)
The steps and any description are KEGG's general ones. This genome's genes are matched to them by orthology.

Reactions:
- 2-trans,6-trans-Farnesal => Farnesoic acid. 2-trans,6-trans-Farnesal + NAD+ + H2O <=> Farnesoic acid + NADH + H+ (R08146, EC 1.2.1.3). Catalysed by aldehyde dehydrogenase (NAD+): aldh3a2b (137876501), 137876653, 137876670, 137890466, aldh16a1 (137892113).
- Cholesterol => 7-Dehydrocholesterol. Cholesterol + Oxygen + NADH + H+ <=> 7-Dehydrocholesterol + NAD+ + 2 H2O (R11007, EC 1.14.19.21). Catalysed by cholesterol 7-desaturase: zgc:92275 (137886822).
- Cholesterol => 7-Dehydrocholesterol. Cholesterol + Oxygen + NADPH + H+ <=> 7-Dehydrocholesterol + NADP+ + 2 H2O (R11008, EC 1.14.19.21). Catalysed by cholesterol 7-desaturase: zgc:92275.

The pathway described above: Insect hormone biosynthesis - Cebidichthys violaceus (monkeyface prickleback)
KEGG pathway cve00981
Class: Metabolism > Metabolism of terpenoids and polyketides
